Organism: Brumicola pallidula DSM 14239 = ACAM 615. Proteins placed by automatic annotation (unreviewed entries).

Sub-pathway: pyridoxal 5'-phosphate from pyridoxine 5'-phosphate
Step 1 of 1: pyridoxal 5'-phosphate synthase (EC 1.4.3.5). Genes: pdxH (GPAL_1169, K6ZCG9)
  pyridoxine 5'-phosphate + O2 = pyridoxal 5'-phosphate + H2O2 [RHEA:15149]
  pyridoxamine 5'-phosphate + O2 + H2O = pyridoxal 5'-phosphate + H2O2 + NH4(+) [RHEA:15817]

Pathway: pyridoxal 5'-phosphate salvage (cofactor metabolism) in Brumicola pallidula DSM 14239 = ACAM 615.
